Propanoate degradation in Nonomuraea mesophila

Class: Organic acid metabolism. Proteins placed by automatic annotation (unreviewed entries).

Member: aconitate hydratase (EC 4.2.1.3). Genes: acnA (E1295_19430, A0A4R5FGX3)
  citrate = D-threo-isocitrate [RHEA:10336]
Member: 3-isopropylmalate dehydratase (EC 4.2.1.33). Genes: leuC (E1295_02765, A0A4R5FXM0)
  (2R,3S)-3-isopropylmalate = (2S)-2-isopropylmalate [RHEA:32287]
